A KEGG organism pathway
Organism: Pseudonocardia alni (Prokaryotes > Bacteria > Actinomycetota > Pseudonocardia)
Genes are placed on KEGG's reference pathway by orthology. The organism may not use every step.
Only part of this genome's gene assignments is listed here.

## Reactions
Succinate + Quinone => Fumarate + Hydroquinone. Quinone + Succinate <=> Hydroquinone + Fumarate (R02164, EC 1.3.5.1). Catalysed by succinate dehydrogenase cytochrome b subunit: PaSha_18345.
Ubiquinone + NADH + H+ => Ubiquinol + NAD+. Ubiquinone + NADH + H+ + 4 H+ <=> Ubiquinol + NAD+ + 4 H+ (R11945, EC 7.1.1.2). Catalysed by NADH-quinone oxidoreductase subunit A: PaSha_14480, PaSha_26800; NADH-quinone oxidoreductase subunit E: nuoE (PaSha_14500); NADH-quinone oxidoreductase subunit I: nuoI (PaSha_14520); NADH-quinone oxidoreductase subunit K: nuoK (PaSha_14530).

## Other genes on the map
cydB (PaSha_01180): cytochrome bd ubiquinol oxidase subunit II [K00426; EC 7.1.1.7]
cydB (PaSha_24235): cytochrome bd ubiquinol oxidase subunit II [K00426; EC 7.1.1.7]
PaSha_17190: RNA degradosome polyphosphate kinase [K00937; EC 2.7.4.1]
atpB (PaSha_16550): F-type H+-transporting ATPase subunit a [K02108]
atpD (PaSha_16580): F-type H+/Na+-transporting ATPase subunit beta [K02112; EC 7.1.2.2, 7.2.2.1]
PaSha_16585: F0F1 ATP synthase subunit epsilon [K02114]
ctaD (PaSha_05115): cytochrome c oxidase subunit I [K02274; EC 7.1.1.9]
ctaD (PaSha_27060): cytochrome c oxidase subunit I [K02274; EC 7.1.1.9]
PaSha_20880: cytochrome c oxidase subunit II [K02275; EC 7.1.1.9]
PaSha_19875: Rieske (2Fe-2S) protein [K03890; EC 7.1.1.8]
ppk2 (PaSha_07135): (GenBank) polyphosphate kinase 2 [K22468; EC 2.7.4.34]
ppk2 (PaSha_21225): (GenBank) polyphosphate kinase 2 [K22468; EC 2.7.4.34]

Name of this pathway: Oxidative phosphorylation - Pseudonocardia alni
KEGG pathway palq00190
Class: Metabolism > Energy metabolism

## Modules complete in this genome
NADH:quinone oxidoreductase, prokaryotes (M00144)
Cytochrome bc1 complex respiratory unit (M00151)
Cytochrome c oxidase, prokaryotes (M00155)
F-type ATPase, prokaryotes and chloroplasts (M00157)
